One subsystem of EMBL GEMs Ahrensia kielensis DSM 5890, a genome-scale metabolic model of Ahrensia kielensis DSM 5890: 4 reactions and 3 genes.
The model file names no subsystems; reactions are grouped by the subsystem or pathway that their identifiers have in BiGG, VMH, KEGG or MetaCyc, so a group may be only a fragment of its pathway.

- H2O + 2-Methylprop-2-enoyl-CoA => (S)-3-Hydroxyisobutyryl-CoA in the cytosol. 3-hydroxyacyl-CoA dehydratase (3-hydroxyisobutyryl-CoA) (mitochondria) (EC 4.2.1.17), no gene assigned.
- H2O + Trans-2-Methylbut-2-enoyl-CoA <=> (S)-3-Hydroxy-2-methylbutyryl-CoA in the cytosol. 2 Methylprop 2 enoyl CoA  2 Methylbut 2 enoyl CoA (EC 4.2.1.17), encoded by WP_018690344.1.
- NAD+ + (S)-3-Hydroxy-2-methylbutyryl-CoA <=> H+ + NADH + 2-Methyl-3-acetoacetyl-CoA in the cytosol. 3 hydroxyacyl CoA dehydrogenase  2 Methylacetoacetyl CoA (EC 1.1.1.35), no gene assigned.
- CoA + 2-Methyl-3-acetoacetyl-CoA => Acetyl-CoA + Propanoyl-CoA in the cytosol. 2-Methylacetyl-CoA thiolase (EC 2.3.1.9), encoded by WP_018690183.1 or WP_018690301.1.

Genes: WP_018690344.1, WP_018690183.1, WP_018690301.1

Subsystem: Valine, leucine and isoleucine degradation